Organism: Malus domestica
Source: MapMan bin assignment (PLAZA 5.0)

VAMP7-group component (18):
MD10G1166000, MD15G1126900, MD08G1136800, MD05G1255000, MD03G1148600, MD08G1204600, MD16G1170600, MD10G1235100, MD02G1261900, MD08G1156200, MD13G1169400, MD08G1122600, MD00G1099600, MD15G1424400, MD08G1212900, MD04G1003900, MD07G1058500, MD05G1177800

YKT6-group component (3):
MD02G1010400, MD15G1155400, MD17G1171100

SEC22-group component (4):
MD01G1200300, MD07G1268100, MD09G1177400, MD17G1149000

MapMan bin: Vesicle trafficking > post-Golgi trafficking > target membrane fusion > membrane fusion complexes > R-type SNARE longin components
Identifier: 22.3.5.1.5
Parent bin: Vesicle trafficking > post-Golgi trafficking > target membrane fusion > membrane fusion complexes
Child terms with annotated genes: Vesicle trafficking > post-Golgi trafficking > target membrane fusion > membrane fusion complexes > R-type SNARE longin components > VAMP7-group component (18); Vesicle trafficking > post-Golgi trafficking > target membrane fusion > membrane fusion complexes > R-type SNARE longin components > YKT6-group component (3); Vesicle trafficking > post-Golgi trafficking > target membrane fusion > membrane fusion complexes > R-type SNARE longin components > SEC22-group component (4)
